L-lysine biosynthesis via DAP pathway in Candidatus Defluviicoccus seviourii

Class: Amino-acid biosynthesis. Proteins placed by automatic annotation (unreviewed entries).

Sub-pathway: (S)-tetrahydrodipicolinate from L-aspartate
Step 1 of 4: aspartate kinase (EC 2.7.2.4). Genes: lysC (DF3PA_110103, A0A564WB62)
  L-aspartate + ATP = 4-phospho-L-aspartate + ADP [RHEA:23776]
Step 2 of 4: aspartate-semialdehyde dehydrogenase (EC 1.2.1.11). Genes: asd (DF3PA_20067, A0A564WCD2)
  L-aspartate 4-semialdehyde + phosphate + NADP(+) = 4-phospho-L-aspartate + NADPH + H(+) [RHEA:24284]
Step 3 of 4: 4-hydroxy-tetrahydrodipicolinate synthase (EC 4.3.3.7). Genes: dapA (DF3PA_50108, A0A564WGL5)
  L-aspartate 4-semialdehyde + pyruvate = (2S,4S)-4-hydroxy-2,3,4,5-tetrahydrodipicolinate + H2O + H(+) [RHEA:34171]
Step 4 of 4: 4-hydroxy-tetrahydrodipicolinate reductase (EC 1.17.1.8). Genes: dapB (DF3PA_220035, A0A564WD87)
  (S)-2,3,4,5-tetrahydrodipicolinate + NADP(+) + H2O = (2S,4S)-4-hydroxy-2,3,4,5-tetrahydrodipicolinate + NADPH + H(+) [RHEA:35331]
  (S)-2,3,4,5-tetrahydrodipicolinate + NAD(+) + H2O = (2S,4S)-4-hydroxy-2,3,4,5-tetrahydrodipicolinate + NADH + H(+) [RHEA:35323]

Sub-pathway: LL-2,6-diaminopimelate from (S)-tetrahydrodipicolinate (succinylase route)
Step 1 of 3: 2,3,4,5-tetrahydropyridine-2,6-dicarboxylate N-succinyltransferase (EC 2.3.1.117). Genes: dapD (DF3PA_40037, A0A564WFT9)
  (S)-2,3,4,5-tetrahydrodipicolinate + succinyl-CoA + H2O = (S)-2-succinylamino-6-oxoheptanedioate + CoA [RHEA:17325]
Step 3 of 3: succinyl-diaminopimelate desuccinylase (EC 3.5.1.18). Genes: dapE (DF3PA_40038, A0A564WFA9)
  N-succinyl-(2S,6S)-2,6-diaminopimelate + H2O = (2S,6S)-2,6-diaminopimelate + succinate [RHEA:22608]

Sub-pathway: DL-2,6-diaminopimelate from LL-2,6-diaminopimelate
Step 1 of 1: diaminopimelate epimerase (EC 5.1.1.7). Genes: dapF (DF3PA_20076, A0A564WCH1)
  (2S,6S)-2,6-diaminopimelate = meso-2,6-diaminopimelate [RHEA:15393]

Sub-pathway: L-lysine from DL-2,6-diaminopimelate
Step 1 of 1: diaminopimelate decarboxylase (EC 4.1.1.20). Genes: lysA (DF3PA_20173, A0A564WFD6)
  meso-2,6-diaminopimelate + H(+) = L-lysine + CO2 [RHEA:15101]
